A KEGG organism pathway
Organism: Paraneptunicella aestuarii (Prokaryotes > Bacteria > other Gammaproteobacteria > Paraneptunicella)
Derived from the reference map by orthology, which does not show that the pathway is active here.

Genes
* nth (KIH87_14415): endonuclease III [K10773; EC 3.2.2.-, 4.2.99.18]
* ung (KIH87_05300): uracil-DNA glycosylase [K03648; EC 3.2.2.27]
* mutY (KIH87_01755): A/G-specific adenine glycosylase [K03575; EC 3.2.2.31]
* mutM (KIH87_00270): bifunctional DNA-formamidopyrimidine glycosylase/DNA-(apurinic or apyrimidinic site) lyase [K10563; EC 3.2.2.23, 4.2.99.18]
* KIH87_02150: DNA-3-methyladenine glycosylase 2 family protein [K13529; EC 3.2.2.21]
* KIH87_00045: DNA-3-methyladenine glycosylase I [K01246; EC 3.2.2.20]
* xthA (KIH87_09215): exodeoxyribonuclease III [K01142; EC 3.1.11.2]
* polA (KIH87_00060): DNA polymerase I [K02335; EC 2.7.7.7]
* recJ (KIH87_04335): single-stranded-DNA-specific exonuclease RecJ [K07462; EC 3.1.-.-]
* ligA (KIH87_09335): NAD-dependent DNA ligase LigA [K01972; EC 6.5.1.2]

This pathway is Base excision repair - Paraneptunicella aestuarii.
KEGG pathway paew03410
Class: Genetic Information Processing > Replication and repair
